MapMan bin: Cell cycle organisation > cytokinesis > cell-plate formation
Species: Triticum aestivum
Database: MapMan bin assignment (PLAZA 5.0)
Identifier: 13.4.2
Parent bin: Cell cycle organisation > cytokinesis
Child terms with annotated genes: Cell cycle organisation > cytokinesis > cell-plate formation > protein kinase (alpha-AURORA/AUR) (3); Cell cycle organisation > cytokinesis > cell-plate formation > alpha-AURORA kinase activator (TPXL2/3) (3); Cell cycle organisation > cytokinesis > cell-plate formation > SNARE cell-plate vesicle fusion complex (21); Cell cycle organisation > cytokinesis > cell-plate formation > cell-plate-SNARE assembly protein (SEC11/KEULE) (9); Cell cycle organisation > cytokinesis > cell-plate formation > cell plate maturation factor (AIR9) (3); Cell cycle organisation > cytokinesis > cell-plate formation > phragmoplastin (DRP1) (10); Cell cycle organisation > cytokinesis > cell-plate formation > phragmoplastin-interacting factor (PHIP1) (6)

Cell cycle organisation > cytokinesis > cell-plate formation > protein kinase (alpha-AURORA/AUR) (3):
- LOC123060377 (serine/threonine-protein kinase Aurora-2)
- LOC123068906 (serine/threonine-protein kinase Aurora-2)
- LOC123077434 (serine/threonine-protein kinase Aurora-2)

Cell cycle organisation > cytokinesis > cell-plate formation > alpha-AURORA kinase activator (TPXL2/3) (3):
- LOC123088203 (protein TPX2)
- LOC123151297 (protein TPX2)
- TraesCS7D03G0137200

Cell cycle organisation > cytokinesis > cell-plate formation > SNARE cell-plate vesicle fusion complex (21):
- LOC101290615 (novel plant SNARE 11)
- LOC123067018 (syntaxin-71)
- LOC123069452 (uncharacterized LOC123069452)
- LOC123081585 (putative vesicle-associated membrane protein 726)
- LOC123086944 (syntaxin-related protein KNOLLE)
- LOC123091032 (syntaxin-related protein KNOLLE)
- LOC123093268 (putative vesicle-associated membrane protein 726)
- LOC123096037 (syntaxin-related protein KNOLLE)
- LOC123100276 (putative vesicle-associated membrane protein 726)
- LOC123101923 (vesicle-associated membrane protein 721)
- LOC123105493 (vesicle-associated membrane protein 721)
- LOC123113791 (vesicle-associated membrane protein 721)
- LOC123116092 (syntaxin-71)
- LOC123119024 (vesicle-associated membrane protein 721)
- LOC123121329 (syntaxin-71)
- LOC123144463 (syntaxin-71)
- LOC123156394 (novel plant SNARE 11)
- LOC123164158 (novel plant SNARE 11)
- LOC123182968 (syntaxin-71)
- TraesCS1D03G0486600
- TraesCS5D03G1016800

Cell cycle organisation > cytokinesis > cell-plate formation > cell-plate-SNARE assembly protein (SEC11/KEULE) (9):
- LOC123043368 (probable protein transport Sec1a)
- LOC123051225 (probable protein transport Sec1a)
- LOC123059723 (probable protein transport Sec1b)
- LOC123067088 (probable protein transport Sec1b)
- LOC123075987 (probable protein transport Sec1b)
- LOC123127423 (probable protein transport Sec1a)
- LOC123137238 (probable protein transport Sec1a)
- LOC123144490 (probable protein transport Sec1a)
- LOC123187188 (probable protein transport Sec1a)

Cell cycle organisation > cytokinesis > cell-plate formation > cell plate maturation factor (AIR9) (3):
LOC123045004 LOC123052865 LOC123188753

Cell cycle organisation > cytokinesis > cell-plate formation > phragmoplastin (DRP1) (10):
- LOC123051973 (phragmoplastin DRP1E)
- LOC123067382 (dynamin-related protein 5A)
- LOC123087096 (phragmoplastin DRP1C)
- LOC123090865 (phragmoplastin DRP1C)
- LOC123095883 (phragmoplastin DRP1C)
- LOC123128083 (phragmoplastin DRP1E)
- LOC123135131 (phragmoplastin DRP1A)
- LOC123144932 (dynamin-related protein 5A)
- LOC123181636 (phragmoplastin DRP1E)
- LOC123183008 (dynamin-related protein 5A)

Cell cycle organisation > cytokinesis > cell-plate formation > phragmoplastin-interacting factor (PHIP1) (6):
LOC123105448, LOC123187491, LOC123093765, LOC123105940, LOC123180028, LOC123099001
